Gut microbiome atlas model msp_1002: Benzoate degradation
Organism: unclassified Ruminococcaceae (metagenomic species pangenome msp_1002)
3 reactions.
The model file names no subsystems; reactions are grouped by the subsystem or pathway that their identifiers have in BiGG, VMH, KEGG or MetaCyc, so a group may be only a fragment of its pathway.

1. (S)-3-Hydroxybutanoyl-CoA:NADP+ oxidoreductase (rxn01452), EC 1.1.1.157
   NADPH + H+ + Acetoacetyl-CoA => NADP + (S)-3-Hydroxybutyryl-CoA  (cytosol)

2. 4-Carboxymuconolactone carboxy-lyase (rxn02483), EC 4.1.1.44
   H+ + 4-Carboxymuconolactone <=> CO2 + 3-oxoadipate-enol-lactone  (cytosol)

3. 4-Carboxymethylbut-3-en-4-olide enol-lactonohydrolase (rxn02144), EC 3.1.1.24
   H2O + 3-oxoadipate-enol-lactone => H+ + 3-Oxoadipate  (cytosol)